Organism: Cytobacillus horneckiae. Proteins placed by automatic annotation (unreviewed entries).

Sub-pathway: L-kynurenine from L-tryptophan
Step 1 of 2: tryptophan 2,3-dioxygenase (EC 1.13.11.11). Genes: kynA (CWS20_12650, A0A2N0ZGF9)
  L-tryptophan + O2 = N-formyl-L-kynurenine [RHEA:24536]
Step 2 of 2: arylformamidase (EC 3.5.1.9). Genes: kynB (CWS20_12645, A0A2N0ZGF3)
  N-formyl-L-kynurenine + H2O = L-kynurenine + formate + H(+) [RHEA:13009]

Pathway: L-tryptophan degradation via kynurenine pathway (amino-acid degradation) in Cytobacillus horneckiae.
